A KEGG organism pathway
Organism: Draconibacterium halophilum (Prokaryotes > Bacteria > Bacteroidota > Draconibacterium)
Projected from a reference pathway through KEGG orthologs, so not all of it need apply to this organism.
Only part of this genome's gene assignments is listed here.

[Reaction sequence 1]
1. L-Serine <=> O-Acetyl-L-serine. L-Serine + Acetyl-CoA <=> O-Acetyl-L-serine + CoA (R00586, EC 2.3.1.30). Catalysed by serine O-acetyltransferase: G0Q07_12280.
2. O-Acetyl-L-serine + Hydrogen sulfide => L-Cysteine. O-Acetyl-L-serine + Hydrogen sulfide <=> L-Cysteine + Acetate (R00897, EC 2.5.1.47). Catalysed by cysteine synthase: cysK (G0Q07_04120).

[Further reactions]
  5'-Methylthioadenosine => S-Methyl-5-thio-D-ribose 1-phosphate. 5'-Methylthioadenosine + Orthophosphate <=> Adenine + S-Methyl-5-thio-D-ribose 1-phosphate (R01402, EC 2.4.2.28). Catalysed by 5'-methylthioadenosine phosphorylase: mtnP (G0Q07_19940); purine-nucleoside/S-methyl-5'-thioadenosine phosphorylase / adenosine deaminase: pgeF (G0Q07_02225).
  S-Methyl-5-thio-D-ribose 1-phosphate <=> S-Methyl-5-thio-D-ribulose 1-phosphate (R04420, EC 5.3.1.23). Catalysed by methylthioribose-1-phosphate isomerase: mtnA (G0Q07_19945).
  L-Aspartate => 4-Phospho-L-aspartate. ATP + L-Aspartate <=> ADP + 4-Phospho-L-aspartate (R00480, EC 2.7.2.4). Catalysed by aspartate kinase: G0Q07_04535.
  L-Homoserine <=> O-Succinyl-L-homoserine. Succinyl-CoA + L-Homoserine <=> CoA + O-Succinyl-L-homoserine (R01777, EC 2.3.1.46). Catalysed by homoserine O-succinyltransferase/O-acetyltransferase: metA (G0Q07_11650).
  L-Homocysteine => L-Methionine. 5-Methyltetrahydrofolate + L-Homocysteine <=> Tetrahydrofolate + L-Methionine (R00946, EC 2.1.1.13). Catalysed by 5-methyltetrahydrofolate--homocysteine methyltransferase: metH (G0Q07_00115).
  L-Homoserine => O-Acetyl-L-homoserine. Acetyl-CoA + L-Homoserine <=> CoA + O-Acetyl-L-homoserine (R01776, EC 2.3.1.31). Catalysed by homoserine O-succinyltransferase/O-acetyltransferase: metA.
  3-Sulfino-L-alanine => 3-Sulfinylpyruvate. 3-Sulfino-L-alanine + 2-Oxoglutarate <=> 3-Sulfinylpyruvate + L-Glutamate (R02619, EC 2.6.1.1). Catalysed by aspartate aminotransferase: G0Q07_03895.
  L-Cysteine <=> Mercaptopyruvate. L-Cysteine + 2-Oxoglutarate <=> Mercaptopyruvate + Glutamate (R00896, EC 2.6.1.1). Catalysed by aspartate aminotransferase: G0Q07_03895.
  L-Cysteate <=> 3-Sulfopyruvate. L-Cysteate + 2-Oxoglutarate <=> 3-Sulfopyruvate + L-Glutamate (R02433, EC 2.6.1.1). Catalysed by aspartate aminotransferase: G0Q07_03895.
  O-Phospho-L-serine <=> 3-Phosphonooxypyruvate. O-Phospho-L-serine + 2-Oxoglutarate <=> 3-Phosphonooxypyruvate + L-Glutamate (R04173, EC 2.6.1.52). Catalysed by phosphoserine aminotransferase: serC (G0Q07_05680).
  O-Phospho-L-serine => L-Cysteine. O-Phospho-L-serine + Hydrogen sulfide <=> L-Cysteine + Orthophosphate (R07274, EC 2.5.1.47). Catalysed by cysteine synthase: cysK.

This pathway is Cysteine and methionine metabolism - Draconibacterium halophilum.
KEGG pathway drc00270
Class: Metabolism > Amino acid metabolism

[Modules complete in this genome]
  Cysteine biosynthesis, serine => cysteine (M00021)
